Cytoskeleton organisation > microtubular network > Kinesin microtubule-based motor protein activities
Quercus lobata, MapMan bin assignment (PLAZA 5.0)

Identifier: 20.1.3
Parent bin: Cytoskeleton organisation > microtubular network
Child terms with annotated genes: Cytoskeleton organisation > microtubular network > Kinesin microtubule-based motor protein activities > motor protein (Kinesin-1) (1); Cytoskeleton organisation > microtubular network > Kinesin microtubule-based motor protein activities > motor protein (Kinesin-12) (5); Cytoskeleton organisation > microtubular network > Kinesin microtubule-based motor protein activities > motor protein (Kinesin-13) (3); Cytoskeleton organisation > microtubular network > Kinesin microtubule-based motor protein activities > motor protein (Kinesin-14) (20); Cytoskeleton organisation > microtubular network > Kinesin microtubule-based motor protein activities > motor protein (Kinesin-U) (3); Cytoskeleton organisation > microtubular network > Kinesin microtubule-based motor protein activities > motor protein (Kinesin-4) (3); Cytoskeleton organisation > microtubular network > Kinesin microtubule-based motor protein activities > motor protein (Kinesin-5) (3); Cytoskeleton organisation > microtubular network > Kinesin microtubule-based motor protein activities > motor protein (Kinesin-6) (1); Cytoskeleton organisation > microtubular network > Kinesin microtubule-based motor protein activities > motor protein (Kinesin-7) (8); Cytoskeleton organisation > microtubular network > Kinesin microtubule-based motor protein activities > motor protein (Kinesin-8) (2); Cytoskeleton organisation > microtubular network > Kinesin microtubule-based motor protein activities > motor protein (Kinesin-10) (4)

Cytoskeleton organisation > microtubular network > Kinesin microtubule-based motor protein activities > motor protein (Kinesin-1) (1):
- LOC115982542 (ATP binding microtubule motor family protein)

Cytoskeleton organisation > microtubular network > Kinesin microtubule-based motor protein activities > motor protein (Kinesin-12) (5):
QL08p005909, PAKRP1, POK1, LOC115982097, POK2

Cytoskeleton organisation > microtubular network > Kinesin microtubule-based motor protein activities > motor protein (Kinesin-13) (3):
- QL02p085427
- LOC115994039 (kinesin motor protein-like protein)
- LOC115991289 (ATP binding microtubule motor family protein)

Cytoskeleton organisation > microtubular network > Kinesin microtubule-based motor protein activities > motor protein (Kinesin-14) (20):
KP1 LOC115955667 LOC115957622 LOC115959563 LOC115972801 LOC115976870 LOC115981612 LOC115981929 LOC115982757 LOC115986859 LOC115992106 LOC115995421 QL03p000149 QL05p062269 QL06p035637 QL07p001610 QL10p025322 QL12p028601 QL12p032934 ZWI

Cytoskeleton organisation > microtubular network > Kinesin microtubule-based motor protein activities > motor protein (Kinesin-U) (3):
QL08p054496, MRH2, QL12p015521

Cytoskeleton organisation > microtubular network > Kinesin microtubule-based motor protein activities > motor protein (Kinesin-4) (3):
FRA1, LOC115959337, LOC115995069

Cytoskeleton organisation > microtubular network > Kinesin microtubule-based motor protein activities > motor protein (Kinesin-5) (3):
LOC115953446 LOC115953455 LOC115988480

Cytoskeleton organisation > microtubular network > Kinesin microtubule-based motor protein activities > motor protein (Kinesin-6) (1):
QL02p012013

Cytoskeleton organisation > microtubular network > Kinesin microtubule-based motor protein activities > motor protein (Kinesin-7) (8):
- LOC115994261 (ATP binding microtubule motor family protein)
- HIK (ATP binding microtubule motor family protein)
- QL07p009794
- LOC115974439 (ATP binding microtubule motor family protein)
- TES (ATP binding microtubule motor family protein)
- QL11p045641
- ZCF125 (P-loop containing nucleoside triphosphate hydrolases superfamily protein)
- LOC115967746 (kinesin-like protein KIN-7E)

Cytoskeleton organisation > microtubular network > Kinesin microtubule-based motor protein activities > motor protein (Kinesin-8) (2):
- LOC115965981 (ATP binding microtubule motor family protein)
- LOC115994822 (P-loop containing nucleoside triphosphate hydrolases superfamily protein)

Cytoskeleton organisation > microtubular network > Kinesin microtubule-based motor protein activities > motor protein (Kinesin-10) (4):
- LOC115995177 (P-loop containing nucleoside triphosphate hydrolases superfamily protein)
- QL93p0390_0005
- LOC115951327 (ATP binding microtubule motor family protein)
- LOC115952813 (ATP binding microtubule motor family protein)
